Hexose metabolism in Amycolatopsis sacchari

Class: Carbohydrate metabolism. Proteins placed by automatic annotation (unreviewed entries).

Member: aldose 1-epimerase (EC 5.1.3.3). Genes: SAMN05421835_12046 (A0A1I3Z7U7)
  alpha-D-glucose = beta-D-glucose [RHEA:10264]
